N(7)-methylguanine-tRNA biosynthesis in Nitrosomonas ureae

Class: tRNA modification. Proteins placed by automatic annotation (unreviewed entries).

Member: tRNA (guanine(46)-N(7))-methyltransferase (EC 2.1.1.33). Genes: trmB (SAMN05216406_14412, A0A1H2HAE8)
  guanosine(46) in tRNA + S-adenosyl-L-methionine = N(7)-methylguanosine(46) in tRNA + S-adenosyl-L-homocysteine [RHEA:42708]
